Organism: Atractosteus spatula. Proteins placed by automatic annotation (unreviewed entries).

Member: palmitoyl-CoA hydrolase (EC 3.1.2.2). Genes: Acot11 (GTO95_0013193, A0A8J7NJG2)
  hexadecanoyl-CoA + H2O = hexadecanoate + CoA + H(+) [RHEA:16645]
  tetradecanoyl-CoA + H2O = tetradecanoate + CoA + H(+) [RHEA:40119]
  dodecanoyl-CoA + H2O = dodecanoate + CoA + H(+) [RHEA:30135]
  butanoyl-CoA + H2O = butanoate + CoA + H(+) [RHEA:40111]
Member: acetyl-CoA hydrolase (EC 3.1.2.1). Genes: Acot12 (GTO95_0018505, A0A8J7NR23)
  butanoyl-CoA + H2O = butanoate + CoA + H(+) [RHEA:40111]
  acetyl-CoA + H2O = acetate + CoA + H(+) [RHEA:20289]
  hexanoyl-CoA + H2O = hexanoate + CoA + H(+) [RHEA:40115]
Other members. Genes: Mknk2 (GTO95_0014854, A0A8J7NLH1), Tmem189_1 (GTO95_0009831, A0A8J7P0E0), Tmem189_0 (GTO95_0006134, A0A8J7TF47)

Pathway: fatty acid metabolism (lipid metabolism) in Atractosteus spatula.
